Pathway: Carbon fixation in photosynthetic organisms - Desulfobacter hydrogenophilus
KEGG pathway dhg00710
Organism: Desulfobacter hydrogenophilus (Prokaryotes > Bacteria > Thermodesulfobacteriota > Desulfobacter)
The steps and any description are KEGG's general ones. This genome's genes are matched to them by orthology.
Only part of this genome's gene assignments is listed here.
Class: Metabolism > Energy metabolism

CAM (Crassulacean acid metabolism), light (module M00169, complete in this genome):
1. (S)-Malate <=> Pyruvate + CO2. (S)-Malate + NADP+ <=> Pyruvate + CO2 + NADPH + H+ (R00216, EC 1.1.1.40). Catalysed by malate dehydrogenase (oxaloacetate-decarboxylating)(NADP+): EYB58_13915.
2. Pyruvate => Phosphoenolpyruvate. ATP + Pyruvate + Orthophosphate <=> AMP + Phosphoenolpyruvate + Diphosphate (R00206, EC 2.7.9.1). Catalysed by pyruvate, orthophosphate dikinase: EYB58_16755.

Reductive pentose phosphate cycle (Calvin cycle) (module M00165, partly present):
1. CO2 + D-Ribulose 1,5-bisphosphate => 3-Phospho-D-glycerate. Reaction R00024.
2. 3-Phospho-D-glycerate => 3-Phospho-D-glyceroyl phosphate. ATP + 3-Phospho-D-glycerate <=> ADP + 3-Phospho-D-glyceroyl phosphate (R01512, EC 2.7.2.3). Catalysed by phosphoglycerate kinase: EYB58_08950.
3. 3-Phospho-D-glyceroyl phosphate => D-Glyceraldehyde 3-phosphate. D-Glyceraldehyde 3-phosphate + Orthophosphate + NAD+ <=> 3-Phospho-D-glyceroyl phosphate + NADH + H+ (R01061, EC 1.2.1.12). Catalysed by glyceraldehyde 3-phosphate dehydrogenase (phosphorylating): gap (EYB58_04675), EYB58_06220, gap (EYB58_11330), gap (EYB58_15585).
4. D-Glyceraldehyde 3-phosphate <=> Glycerone phosphate (R01015, EC 5.3.1.1). Catalysed by triosephosphate isomerase (TIM): EYB58_11325.
5. D-Glyceraldehyde 3-phosphate + Glycerone phosphate => D-Fructose 1,6-bisphosphate. D-Fructose 1,6-bisphosphate <=> Glycerone phosphate + D-Glyceraldehyde 3-phosphate (R01068, EC 4.1.2.13). Catalysed by fructose-bisphosphate aldolase, class II: fbaA (EYB58_02440), EYB58_09555.
6. D-Fructose 1,6-bisphosphate => D-Fructose 6-phosphate. Reaction R00762.
7. D-Fructose 6-phosphate + D-Glyceraldehyde 3-phosphate <=> D-Erythrose 4-phosphate + D-Xylulose 5-phosphate (R01067, EC 2.2.1.1). Catalysed by transketolase: tkt (EYB58_05870).
8. D-Erythrose 4-phosphate + Glycerone phosphate => Sedoheptulose 1,7-bisphosphate. Sedoheptulose 1,7-bisphosphate <=> Glycerone phosphate + D-Erythrose 4-phosphate (R01829, EC 4.1.2.13). Catalysed by fructose-bisphosphate aldolase, class II: fbaA, EYB58_09555.
9. From the product of step 7: D-Erythrose 4-phosphate + D-Fructose 6-phosphate => Sedoheptulose 7-phosphate + D-Glyceraldehyde 3-phosphate. Sedoheptulose 7-phosphate + D-Glyceraldehyde 3-phosphate <=> D-Erythrose 4-phosphate + D-Fructose 6-phosphate (R08575, EC 2.2.1.2). Catalysed by transaldolase: fsa (EYB58_11570).
10. From the product of step 8: Sedoheptulose 1,7-bisphosphate => Sedoheptulose 7-phosphate. Reaction R01845.
11. Sedoheptulose 7-phosphate + D-Glyceraldehyde 3-phosphate <=> D-Ribose 5-phosphate + D-Xylulose 5-phosphate (R01641, EC 2.2.1.1). Catalysed by transketolase: tkt.
12. D-Ribose 5-phosphate <=> D-Ribulose 5-phosphate (R01056, EC 5.3.1.6). Catalysed by ribose 5-phosphate isomerase B: rpiB (EYB58_13740).
13. From the product of step 11: D-Xylulose 5-phosphate => D-Ribulose 5-phosphate. D-Ribulose 5-phosphate <=> D-Xylulose 5-phosphate (R01529, EC 5.1.3.1). Catalysed by ribulose-phosphate 3-epimerase: EYB58_17090.
14. D-Ribulose 5-phosphate => D-Ribulose 1,5-bisphosphate. Reaction R01523.

Further reactions:
* Phosphoenolpyruvate => Oxaloacetate. Orthophosphate + Oxaloacetate <=> H2O + Phosphoenolpyruvate + CO2 (R00345, EC 4.1.1.31). Catalysed by phosphoenolpyruvate carboxylase: EYB58_20550.

Modules complete in this genome:
* CAM (Crassulacean acid metabolism), light (M00169)
